MapMan bin: RNA biosynthesis > DNA-dependent RNA polymerase (Pol) complexes > Pol I-V shared regulatory components > subunit 12
Species: Setaria viridis
Database: MapMan bin assignment (PLAZA 5.0)
Identifier: 15.1.6.10
Parent bin: RNA biosynthesis > DNA-dependent RNA polymerase (Pol) complexes > Pol I-V shared regulatory components

Genes assigned to this bin (4):
- LOC140222044 (DNA-directed RNA polymerases II, IV and V subunit 12)
- LOC140223140 (DNA-directed RNA polymerases II, IV and V subunit 12-like)
- Sevir.6G014501
- Sevir.8G218900
